Butanoate metabolism in Megasphaera elsdenii DSM 20460

Class: Lipid metabolism. Proteins placed by automatic annotation (unreviewed entries).

Member. Genes: MELS_0415 (G0VM76), MELS_0430 (G0VM91)
  butanoate + acetyl-CoA = butanoyl-CoA + acetate [RHEA:30071]
Other members. Genes: MELS_1448 (G0VQE1)
